Protein translocation > peroxisome > importomer translocation system
Capsicum annuum, MapMan bin assignment (PLAZA 5.0)

Identifier: 23.4.1
Parent bin: Protein translocation > peroxisome
Child terms with annotated genes: Protein translocation > peroxisome > importomer translocation system > cargo-receptor system (2); Protein translocation > peroxisome > importomer translocation system > cargo-receptor docking complex (3); Protein translocation > peroxisome > importomer translocation system > receptor monoubiquitination system (4); Protein translocation > peroxisome > importomer translocation system > receptor polyubiquitination system (3); Protein translocation > peroxisome > importomer translocation system > receptor export system (8)

Protein translocation > peroxisome > importomer translocation system > cargo-receptor system (2):
- CAN.G206.30
- CAN.G492.64

Protein translocation > peroxisome > importomer translocation system > cargo-receptor docking complex (3):
- CAN.G181.49
- CAN.G628.79
- CAN.G781.12

Protein translocation > peroxisome > importomer translocation system > receptor monoubiquitination system (4):
CAN.G1465.15 CAN.G309.86 CAN.G80.19 CAN.G921.6

Protein translocation > peroxisome > importomer translocation system > receptor polyubiquitination system (3):
CAN.G1152.12 CAN.G438.36 CAN.G6.15

Protein translocation > peroxisome > importomer translocation system > receptor export system (8):
CAN.G309.91, CAN.G1751.7, CAN.G405.6, CAN.G2070.2, CAN.G1751.9, CAN.G486.3, CAN.G1703.6, CAN.G1492.8
